# Monobactam biosynthesis - Coxiella burnetii RSA 331
KEGG pathway cbs00261
Organism: Coxiella burnetii RSA 331 (Prokaryotes > Bacteria > other Gammaproteobacteria > Coxiella)
The steps and any description are KEGG's general ones. This genome's genes are matched to them by orthology.
Class: Metabolism > Biosynthesis of other secondary metabolites

Monobactams are beta-lactam antibiotics containing a monocyclic beta-lactam nucleus, which is structurally different from penicillin and cephalosporin core structures with another fused ring. This diagram shows biosynthesis of nocardicin A, a naturally occurring monobactam, via the pentapeptide formed by condensation of L-4-hydroxyphenylglycine (L-pHPG), L-arginine and L-serine. Other naturally occurring monobactams are also shown but the biosynthetic pathway is not yet fully characterized. Sulfazecin and other 3-aminomonobactamic acid derivatives are derived from serine or threonine, and tabtoxinine-beta-lactam is a phytotoxin. Aztreonam, a synthetic monobactam originally isolated as SQ 26,180 from Chromobacterium violaceum, is the first clinically used monobactam.

Reactions
L-Aspartate => 4-Phospho-L-aspartate. ATP + L-Aspartate <=> ADP + 4-Phospho-L-aspartate (R00480, EC 2.7.2.4). Catalysed by aspartate kinase: lysC (COXBURSA331_A0884).
Sulfate => Adenylyl sulfate. ATP + Sulfate <=> Diphosphate + Adenylyl sulfate (R00529, EC 2.7.7.4). Catalysed by sulfate adenylyltransferase: sat_cysC (COXBURSA331_A0818).
Pyruvate + L-Aspartate 4-semialdehyde => (2S,4S)-4-Hydroxy-2,3,4,5-tetrahydrodipicolinate. L-Aspartate 4-semialdehyde + Pyruvate <=> (2S,4S)-4-Hydroxy-2,3,4,5-tetrahydrodipicolinate + H2O (R10147, EC 4.3.3.7). Catalysed by 4-hydroxy-tetrahydrodipicolinate synthase: dapA (COXBURSA331_A1365).
(2S,4S)-4-Hydroxy-2,3,4,5-tetrahydrodipicolinate => 2,3,4,5-Tetrahydrodipicolinate. 2,3,4,5-Tetrahydrodipicolinate + NAD+ + H2O <=> (2S,4S)-4-Hydroxy-2,3,4,5-tetrahydrodipicolinate + NADH + H+ (R04198, EC 1.17.1.8). Catalysed by 4-hydroxy-tetrahydrodipicolinate reductase: dapB (COXBURSA331_A1896).
(2S,4S)-4-Hydroxy-2,3,4,5-tetrahydrodipicolinate => 2,3,4,5-Tetrahydrodipicolinate. 2,3,4,5-Tetrahydrodipicolinate + NADP+ + H2O <=> (2S,4S)-4-Hydroxy-2,3,4,5-tetrahydrodipicolinate + NADPH + H+ (R04199, EC 1.17.1.8). Catalysed by 4-hydroxy-tetrahydrodipicolinate reductase: dapB.

Other genes on the map
asd (COXBURSA331_A1074): aspartate-semialdehyde dehydrogenase [K00133; EC 1.2.1.11]
